Organism: Bos indicus x Bos taurus. Proteins placed by automatic annotation (unreviewed entries).

Member: gluconokinase (EC 2.7.1.12). Genes: IDNK (A0A4W2DB18)
  D-gluconate + ATP = 6-phospho-D-gluconate + ADP + H(+) [RHEA:19433]

Pathway: D-gluconate degradation (carbohydrate acid metabolism) in Bos indicus x Bos taurus.
